Organism: Agrobacterium tumefaciens. Proteins placed by automatic annotation (unreviewed entries).

Sub-pathway: sirohydrochlorin from precorrin-2
Step 1 of 1: precorrin-2 dehydrogenase (EC 1.3.1.76). Genes: RU07_20355 (A0A0D0KMS2)
  precorrin-2 + NAD(+) = sirohydrochlorin + NADH + 2 H(+) [RHEA:15613]

Pathway: siroheme biosynthesis (porphyrin-containing compound metabolism) in Agrobacterium tumefaciens.
